Glycerolipid metabolism - Komagataeibacter medellinensis
KEGG pathway gxy00561
Organism: Komagataeibacter medellinensis (Prokaryotes > Bacteria > Alphaproteobacteria > Komagataeibacter)
Derived from the reference map by orthology, which does not show that the pathway is active here.
Class: Metabolism > Lipid metabolism

[Reactions]
* 1-Acyl-sn-glycerol 3-phosphate => Phosphatidate. Phosphatidate + CoA <=> 1-Acyl-sn-glycerol 3-phosphate + Acyl-CoA (R02241, EC 2.3.1.51). Catalysed by 1-acyl-sn-glycerol-3-phosphate acyltransferase: GLX_09680.
* Glycerol => sn-Glycerol 3-phosphate. ATP + Glycerol <=> ADP + sn-Glycerol 3-phosphate (R00847, EC 2.7.1.30). Catalysed by glycerol kinase: GLX_02110, GLX_02860.
* Acyl phosphate + sn-Glycerol 3-phosphate => 1-Acyl-sn-glycerol 3-phosphate. Acyl phosphate + sn-Glycerol 3-phosphate <=> 1-Acyl-sn-glycerol 3-phosphate + Orthophosphate (R12241, EC 2.3.1.275). Catalysed by acyl phosphate:glycerol-3-phosphate acyltransferase: GLX_12480.
* Glycerone => Glycerone phosphate. ATP + Glycerone <=> ADP + Glycerone phosphate (R01011, EC 2.7.1.29). Catalysed by glycerone kinase: GLX_05270.
* D-Glyceraldehyde <=> D-Glycerate. D-Glyceraldehyde + NAD+ + H2O <=> D-Glycerate + NADH + H+ (R01752, EC 1.2.1.3). Catalysed by aldehyde dehydrogenase (NAD+): GLX_00700.
* D-Glycerate => 2-Phospho-D-glycerate. D-Glycerate + ATP <=> 2-Phospho-D-glycerate + ADP (R08572, EC 2.7.1.165). Catalysed by glycerate 2-kinase: GLX_24720.
* Glycerol <=> D-Glyceraldehyde. Glycerol + NADP+ <=> D-Glyceraldehyde + NADPH + H+ (R01041, EC 1.1.1.2). Catalysed by alcohol dehydrogenase (NADP+): GLX_03680.
* Acyl-[acyl-carrier protein] => Acyl phosphate. Acyl-[acyl-carrier protein] + Orthophosphate <=> Acyl phosphate + Acyl-carrier protein (R12240, EC 2.3.1.274). Catalysed by phosphate acyltransferase: GLX_09080.

[Other genes on the map]
* GLX_04310: glucose dehydrogenase [K08261; EC 1.1.99.21, 1.1.99.22]
* GLX_04300: glucose dehydrogenase [K28751; EC 1.1.99.21, 1.1.99.22]
